A KEGG organism pathway
Organism: Tardiphaga sp. 709 (Prokaryotes > Bacteria > Alphaproteobacteria > Tardiphaga)
Projected from a reference pathway through KEGG orthologs, so not all of it need apply to this organism.
Only part of this genome's gene assignments is listed here.

[Reactions]
  4-Hydroxybenzoate + all-trans-Polyprenyl diphosphate => 4-Hydroxy-3-polyprenylbenzoate. all-trans-Polyprenyl diphosphate + 4-Hydroxybenzoate <=> 4-Hydroxy-3-polyprenylbenzoate + Diphosphate (R05000, EC 2.5.1.39). Catalysed by 4-hydroxybenzoate polyprenyltransferase: ubiA (RSO67_23430).
  2-Methoxy-6-all-trans-polyprenyl-1,4-benzoquinol => 5-Methoxy-2-methyl-3-(all-trans-polyprenyl)benzene-1,4-diol. S-Adenosyl-L-methionine + 2-Methoxy-6-all-trans-polyprenyl-1,4-benzoquinol <=> S-Adenosyl-L-homocysteine + 5-Methoxy-2-methyl-3-(all-trans-polyprenyl)benzene-1,4-diol (R09737, EC 2.1.1.201). Catalysed by demethylmenaquinone methyltransferase / 2-methoxy-6-polyprenyl-1,4-benzoquinol methylase: ubiE (RSO67_18395).
  Demethylmenaquinol => Menaquinol. Demethylmenaquinol + S-Adenosyl-L-methionine <=> Menaquinol + S-Adenosyl-L-homocysteine (R09736, EC 2.1.1.163). Catalysed by demethylmenaquinone methyltransferase / 2-methoxy-6-polyprenyl-1,4-benzoquinol methylase: ubiE.
  2-Polyprenyl-6-hydroxyphenol => 2-Polyprenyl-6-methoxyphenol. 2-Polyprenyl-6-hydroxyphenol + S-Adenosyl-L-methionine <=> 2-Polyprenyl-6-methoxyphenol + S-Adenosyl-L-homocysteine (R08769, EC 2.1.1.222). Catalysed by 2-polyprenyl-6-hydroxyphenyl methylase / 3-demethylubiquinone-9 3-methyltransferase: ubiG (RSO67_15100).
  3-Demethylubiquinol => Ubiquinol. S-Adenosyl-L-methionine + 3-Demethylubiquinol <=> S-Adenosyl-L-homocysteine + Ubiquinol (R12657, EC 2.1.1.64). Catalysed by 2-polyprenyl-6-hydroxyphenyl methylase / 3-demethylubiquinone-9 3-methyltransferase: ubiG.
  Phylloquinone => Phylloquinol. Phylloquinone + NADH + H+ <=> Phylloquinol + NAD+ (R03816, EC 1.6.5.2). Catalysed by NAD(P)H dehydrogenase (quinone): wrbA (RSO67_22050).
  Menaquinone => Menaquinol. Menaquinone + H+ + NADH <=> Menaquinol + NAD+ (R02964, EC 1.6.5.2). Catalysed by NAD(P)H dehydrogenase (quinone): wrbA.
  3-(4-Hydroxyphenyl)pyruvate => Homogentisate. 3-(4-Hydroxyphenyl)pyruvate + Oxygen <=> Homogentisate + CO2 (R02521, EC 1.13.11.27). Catalysed by 4-hydroxyphenylpyruvate dioxygenase: hppD (RSO67_19620).
  2-Polyprenyl-6-methoxy-1,4-benzoquinone + S-Adenosyl-L-methionine <=> 2-Polyprenyl-3-methyl-6-methoxy-1,4-benzoquinone + S-Adenosyl-L-homocysteine (R08774). Catalysed by demethylmenaquinone methyltransferase / 2-methoxy-6-polyprenyl-1,4-benzoquinol methylase: ubiE.

The pathway described above: Ubiquinone and other terpenoid-quinone biosynthesis - Tardiphaga sp. 709
KEGG pathway tard00130
Class: Metabolism > Metabolism of cofactors and vitamins
